# Chromatin organisation > post-translational histone modification > histone acetylation > NuA4 histone acetyltransferase complex > assembly platform > platform component EAF1

Organism: Secale cereale
Source: MapMan bin assignment (PLAZA 5.0)

Genes assigned to this bin (3):
- GWHGASIY005602
- GWHGASIY014968
- GWHGASIY014970

Identifier: 12.3.1.1.2.1
Parent bin: Chromatin organisation > post-translational histone modification > histone acetylation > NuA4 histone acetyltransferase complex > assembly platform
